FMN biosynthesis in Kaistella jeonii

Class: Cofactor biosynthesis. Proteins placed by automatic annotation (unreviewed entries).

Sub-pathway: FMN from riboflavin (ATP route)
Step 1 of 1: riboflavin kinase (EC 2.7.1.26); FAD synthase (EC 2.7.7.2). Genes: OA86_00100 (A0A0C1FS74)
  riboflavin + ATP = FMN + ADP + H(+) [RHEA:14357]
  FMN + ATP + H(+) = FAD + diphosphate [RHEA:17237]
